AGORA2 Stoquefichus massiliensis AP9: Galactose metabolism
Organism: Stoquefichus massiliensis AP9
5 reactions and 8 genes.

reaction | equation | compartment | EC | gene rule | PMID
UTP-Glucose-1-Phosphate Uridylyltransferase | D-Glucose 1-phosphate + H+ + UTP ⇌ Diphosphate + UDPglucose | cytosol | 2.7.7.9 | g.208018.CDS.2448 | -
UDPglucose 4-Epimerase | UDPglucose ⇌ UDP-D-galactose(2-) | cytosol | 5.1.3.2 | g.208018.CDS.899 or g.208018.CDS.76 or g.208018.CDS.29 | -
Galactose-1-Phosphate Uridylyltransferase | D-galactopyranose 1-phosphate + H+ + UTP ⇌ Diphosphate + UDP-D-galactose(2-) | cytosol | 2.7.7.10, 2.7.7.64 | g.208018.CDS.1636 | -
b-galactosidase | H2O + Lactose → D-Galactose + D-glucose | cytosol | 3.2.1.23 | (g.208018.CDS.2063 or g.208018.CDS.3052) or (g.208018.CDS.3052 or g.208018.CDS.2063) | -
Galactokinase | ATP + D-Galactose → ADP + D-galactopyranose 1-phosphate + H+ | cytosol | 2.7.1.6 | g.208018.CDS.1411 | -